L-phenylalanine biosynthesis in Bradyrhizobium nanningense

Class: Amino-acid biosynthesis. Proteins placed by automatic annotation (unreviewed entries).

Sub-pathway: phenylpyruvate from prephenate
Step 1 of 1: prephenate dehydratase (EC 4.2.1.51); chorismate mutase (EC 5.4.99.5). Genes: XH99_33560 (A0A4Q0RTP9)
  prephenate + H(+) = 3-phenylpyruvate + CO2 + H2O [RHEA:21648]
  chorismate = prephenate [RHEA:13897]
